Organism: Xenopus tropicalis

Ligands in cell-cell communication lists:
1. cxcl2: listed by ConnectomeDB2025; inferred from the human pair; PMID 1379593, 8137938, 9373270, 10188995, 8550564, 8702798, 8940121, 23904157, 9260277, 9692902, 10593335, 8195702
2. cxcl8a.2: listed by ConnectomeDB2025; inferred from the human pair; PMID 10188995, 1379593, 15282370, 1840701, 8137938, 8940121, 11511101, 8626516, 8702798
3. mif (Macrophage migration inhibitory factor): listed by ConnectomeDB2025; inferred from the human pair; PMID 17435771

Receptor: cxcr2